A KEGG organism pathway
Organism: Leifsonia shinshuensis (Prokaryotes > Bacteria > Actinomycetota > Leifsonia)
Genes are placed on KEGG's reference pathway by orthology. The organism may not use every step.

## Reaction sequence 1 (genes listed for only part of it)
1. 3,4-Dihydroxyphenylacetate <=> 2-Hydroxy-5-carboxymethylmuconate semialdehyde. Reaction R03303. No gene is listed for this step.
2. 2-Hydroxy-5-carboxymethylmuconate semialdehyde <=> 5-Carboxymethyl-2-hydroxymuconate. 2-Hydroxy-5-carboxymethylmuconate semialdehyde + NAD+ + H2O <=> 5-Carboxymethyl-2-hydroxymuconate + NADH + H+ (R04418, EC 1.2.1.60). Catalysed by 5-carboxymethyl-2-hydroxymuconic-semialdehyde dehydrogenase: hpaE (F1C12_06810), hpaE (F1C12_09775).
3. 5-Carboxymethyl-2-hydroxymuconate => 5-Carboxy-2-oxohept-3-enedioate. Reaction R04379. No gene is listed for this step.
4. 5-Carboxy-2-oxohept-3-enedioate => 2-Hydroxyhepta-2,4-dienedioate. 5-Carboxy-2-oxohept-3-enedioate <=> 2-Hydroxyhepta-2,4-dienedioate + CO2 (R04380, EC 4.1.1.68). Catalysed by 5-oxopent-3-ene-1,2,5-tricarboxylate decarboxylase / 2-hydroxyhepta-2,4-diene-1,7-dioate isomerase: F1C12_06800, F1C12_09785.
5. 2-Hydroxyhepta-2,4-dienedioate <=> 2-Oxohept-3-enedioate. 2-Oxohept-3-enedioate <=> 2-Hydroxyhepta-2,4-dienedioate (R04134, EC 5.3.3.-). Catalysed by 5-oxopent-3-ene-1,2,5-tricarboxylate decarboxylase / 2-hydroxyhepta-2,4-diene-1,7-dioate isomerase: F1C12_06800, F1C12_09785.

## Further reactions
* L-Tyrosine <=> 3-(4-Hydroxyphenyl)pyruvate. L-Tyrosine + 2-Oxoglutarate <=> 3-(4-Hydroxyphenyl)pyruvate + L-Glutamate (R00734, EC 2.6.1.1, 2.6.1.9). Catalysed by aspartate aminotransferase: F1C12_17665; histidinol-phosphate aminotransferase: F1C12_01020, F1C12_10385, F1C12_14675.
* Tyramine => 4-Hydroxyphenylacetaldehyde. Tyramine + H2O + Oxygen <=> 4-Hydroxyphenylacetaldehyde + Ammonia + Hydrogen peroxide (R02382, EC 1.4.3.21). Catalysed by primary-amine oxidase: F1C12_07225, F1C12_09805, F1C12_10840.
* 2-Hydroxyhepta-2,4-dienedioate => 2,4-Dihydroxyhept-2-enedioate. 2-Hydroxyhepta-2,4-dienedioate + H2O <=> 2,4-Dihydroxyhept-2-enedioate (R06897, EC 4.2.1.-). Catalysed by 2-oxo-hept-3-ene-1,7-dioate hydratase: hpaH (F1C12_06790), hpaH (F1C12_09795).
* 2,4-Dihydroxyhept-2-enedioate => Succinate semialdehyde. Succinate semialdehyde + Pyruvate <=> 2,4-Dihydroxyhept-2-enedioate (R01647, EC 4.1.2.52). Catalysed by 4-hydroxy-2-oxoheptanedioate aldolase: F1C12_06795, F1C12_09790.
* Succinate semialdehyde => Succinate. Succinate semialdehyde + NAD+ + H2O <=> Succinate + NADH + H+ (R00713, EC 1.2.1.16). Catalysed by succinate-semialdehyde dehydrogenase / glutarate-semialdehyde dehydrogenase: F1C12_07095, F1C12_08445, F1C12_09585, F1C12_09765, F1C12_10270.
* Succinate semialdehyde => Succinate. Succinate semialdehyde + NADP+ + H2O <=> Succinate + NADPH + H+ (R00714, EC 1.2.1.16, 1.2.1.79). Catalysed by succinate-semialdehyde dehydrogenase / glutarate-semialdehyde dehydrogenase: F1C12_07095, F1C12_08445, F1C12_09585, F1C12_09765, F1C12_10270.
* 2-Oxohept-3-enedioate => 2,4-Dihydroxyhept-2-enedioate. 2-Oxohept-3-enedioate + H2O <=> 2,4-Dihydroxyhept-2-enedioate (R04132, EC 4.2.1.-). Catalysed by 2-oxo-hept-3-ene-1,7-dioate hydratase: hpaH.
* Dopamine => 3,4-Dihydroxyphenylacetaldehyde. Dopamine + H2O + Oxygen <=> 3,4-Dihydroxyphenylacetaldehyde + Ammonia + Hydrogen peroxide (R04300, EC 1.4.3.21). Catalysed by primary-amine oxidase: F1C12_07225, F1C12_09805, F1C12_10840.
* 3,4-Dihydroxyphenylethyleneglycol <=> 3,4-Dihydroxymandelaldehyde. 3,4-Dihydroxyphenylethyleneglycol + NAD+ <=> 3,4-Dihydroxymandelaldehyde + NADH + H+ (R04880, EC 1.1.1.1). Catalysed by alcohol dehydrogenase, propanol-preferring: F1C12_18920.

## Compounds on the reference map, across all species
Pyruvate; Succinate; L-Tyrosine; Fumarate; Phenol; Acetoacetate; Succinate semialdehyde; 3,4-Dihydroxy-L-phenylalanine; Tyramine; Hydroquinone; Homogentisate; L-Noradrenaline; 2,5-Dihydroxybenzoate; 4-Hydroxyphenylacetate; L-Adrenaline; 4-Coumarate; Dopaquinone; 4-Maleylacetoacetate; 3,5-Diiodo-L-tyrosine; 4-Fumarylacetoacetate; 3,4-Dihydroxyphenylacetate; 3-(4-Hydroxyphenyl)pyruvate; Maleic acid; L-Dopachrome; Thyroxine; Rosmarinate; Maleylpyruvate; N-Methyltyramine; Triiodothyronine; 3-Fumarylpyruvate; 3-Iodo-L-tyrosine; 2-Oxohept-3-enedioate; 4-Chlorophenylacetate; Dopamine; 4-Hydroxyphenylacetaldehyde; (R)-3-(4-Hydroxyphenyl)lactate; 3,4-Dihydroxyphenylacetaldehyde; 3-(3,4-Dihydroxyphenyl)pyruvate; 5-Carboxy-2-oxohept-3-enedioate; 5,6-Dihydroxyindole-2-carboxylate; 5-Carboxymethyl-2-hydroxymuconate; 3-Amino-3-(4-hydroxyphenyl)propanoate; 2-Hydroxy-5-carboxymethylmuconate semialdehyde; 4-(L-Alanin-3-yl)-2-hydroxy-cis,cis-muconate 6-semialdehyde; 5-(L-Alanin-3-yl)-2-hydroxy-cis,cis-muconate 6-semialdehyde; 4-Hydroxyphenylacetyl-CoA; 2-Hydroxy-3-(4-hydroxyphenyl)propenoate; 3,4-Dihydroxyphenylethyleneglycol; 3,4-Dihydroxymandelaldehyde; 5,6-Dihydroxyindole; Indole-5,6-quinone; 3,4-Dihydroxymandelate; 3-Methoxy-4-hydroxyphenylacetaldehyde; Homovanillate; 3-Methoxy-4-hydroxyphenylglycolaldehyde; 3-Methoxy-4-hydroxymandelate; Gentisate aldehyde; 3-Methoxytyramine; L-Metanephrine; L-Normetanephrine; 3-Hydroxyphenylacetate; 3-Methoxy-4-hydroxyphenylethyleneglycol; 4-Hydroxyphenylacetylglutamic acid; p-Hydroxyphenylacetylglycine; 2-Hydroxyhepta-2,4-dienedioate; 2-Carboxy-2,3-dihydro-5,6-dihydroxyindole; 4-Hydroxyphenylethanol; Salidroside; Stizolobate; Stizolobinate; Hordenine; 2,4-Dihydroxyhept-2-enedioate; 3,4-Dihydroxyphenylpropanoate; Cysteinyldopa; Phaeomelanin; Eumelanin; 5,6-Indolequinone-2-carboxylic acid; (R)-3-(3,4-Dihydroxyphenyl)lactate

This pathway is Tyrosine metabolism - Leifsonia shinshuensis.
KEGG pathway lse00350
Class: Metabolism > Amino acid metabolism

## Related pathways
* Citrate cycle (TCA cycle); Phenylalanine metabolism; Phenylalanine, tyrosine and tryptophan biosynthesis; Pyruvate metabolism; Butanoate metabolism
